[NiFe] hydrogenase maturation in Morganella psychrotolerans

Class: Protein modification. Proteins placed by automatic annotation (unreviewed entries).

Member. Genes: AYY18_00290 (A0A1B8HVE7)
  C-terminal L-cysteinyl-[HypE protein] + carbamoyl phosphate + ATP + H2O = C-terminal S-carboxamide-L-cysteinyl-[HypE protein] + AMP + phosphate + diphosphate + H(+) [RHEA:55636]
